# Veronica longifolia (part 3 of 3)

GT116
  DAVELO1EN2_LOCUS4452 [CAN5990551.1]
  DAVELO1EN2_LOCUS2269 [CAN5988368.1]
  DAVELO1EN2_LOCUS7610 [CAN5993709.1]
  DAVELO1EN2_LOCUS18713 [CAN6004812.1]
  DAVELO1EN2_LOCUS18771 [CAN6004870.1]
  DAVELO1EN2_LOCUS21593 [CAN6007674.1]
  DAVELO1EN2_LOCUS1524 [CAN5987623.1]
  DAVELO1EN2_LOCUS25487 [CAN6011568.1]
  DAVELO1EN2_LOCUS5893 [CAN5991992.1]
  DAVELO1EN2_LOCUS7513 [CAN5993612.1]
  DAVELO1EN2_LOCUS27577 [CAN6013658.1]
GTnc
  DAVELO1EN2_LOCUS2356 [CAN5988455.1]
  DAVELO1EN2_LOCUS21547 [CAN6007628.1]
  DAVELO1EN2_LOCUS14955 (fragment) [CAN6001054.1]
  DAVELO1EN2_LOCUS28720 [CAN6014801.1]
  DAVELO1EN2_LOCUS7465 (fragment) [CAN5993564.1]
  DAVELO1EN2_LOCUS26472 [CAN6012553.1]
  DAVELO1EN2_LOCUS12073 [CAN5998172.1]
  DAVELO1EN2_LOCUS18985 [CAN6005084.1]
  DAVELO1EN2_LOCUS12524 [CAN5998623.1]
PL1
  DAVELO1EN2_LOCUS26015 [CAN6012096.1]
  DAVELO1EN2_LOCUS22672 [CAN6008753.1]
  DAVELO1EN2_LOCUS11343 [CAN5997442.1]
  DAVELO1EN2_LOCUS10583 [CAN5996682.1]
  DAVELO1EN2_LOCUS9063 [CAN5995162.1]
  DAVELO1EN2_LOCUS28502 [CAN6014583.1]
  DAVELO1EN2_LOCUS5477 [CAN5991576.1]
  DAVELO1EN2_LOCUS2937 [CAN5989036.1]
  DAVELO1EN2_LOCUS11792 [CAN5997891.1]
  DAVELO1EN2_LOCUS648 [CAN5986747.1]
  DAVELO1EN2_LOCUS9406 [CAN5995505.1]
  DAVELO1EN2_LOCUS4428 [CAN5990527.1]
  DAVELO1EN2_LOCUS18318 [CAN6004417.1]
  DAVELO1EN2_LOCUS7378 [CAN5993477.1]
  DAVELO1EN2_LOCUS7873 [CAN5993972.1]
  DAVELO1EN2_LOCUS25442 [CAN6011523.1]
  DAVELO1EN2_LOCUS2874 [CAN5988973.1]
  DAVELO1EN2_LOCUS13487 [CAN5999586.1]
  DAVELO1EN2_LOCUS21470 [CAN6007551.1]
  DAVELO1EN2_LOCUS10297 [CAN5996396.1]
  DAVELO1EN2_LOCUS29253 [CAN6015334.1]
  DAVELO1EN2_LOCUS21469 [CAN6007550.1]
  DAVELO1EN2_LOCUS6630 [CAN5992729.1]
  DAVELO1EN2_LOCUS1565 [CAN5987664.1]
  DAVELO1EN2_LOCUS21986 [CAN6008067.1]
  DAVELO1EN2_LOCUS8528 [CAN5994627.1]
  DAVELO1EN2_LOCUS6996 [CAN5993095.1]
  DAVELO1EN2_LOCUS23358 [CAN6009439.1]
  DAVELO1EN2_LOCUS21223 [CAN6007304.1]
  DAVELO1EN2_LOCUS25331 [CAN6011412.1]
  DAVELO1EN2_LOCUS20640 [CAN6006739.1]
  DAVELO1EN2_LOCUS24536 [CAN6010617.1]
  DAVELO1EN2_LOCUS17274 (fragment) [CAN6003373.1]
  DAVELO1EN2_LOCUS24987 [CAN6011068.1]
  DAVELO1EN2_LOCUS26447 [CAN6012528.1]
  DAVELO1EN2_LOCUS18666 [CAN6004765.1]
  DAVELO1EN2_LOCUS25043 [CAN6011124.1]
PL4
  DAVELO1EN2_LOCUS1451 [CAN5987550.1]
  DAVELO1EN2_LOCUS1355 (fragment) [CAN5987454.1]
  DAVELO1EN2_LOCUS1904 [CAN5988003.1]
  DAVELO1EN2_LOCUS4690 [CAN5990789.1]
  DAVELO1EN2_LOCUS4673 [CAN5990772.1]
  DAVELO1EN2_LOCUS10877 [CAN5996976.1]
  DAVELO1EN2_LOCUS14947 [CAN6001046.1]
  DAVELO1EN2_LOCUS12249 [CAN5998348.1]
  DAVELO1EN2_LOCUS29605 [CAN6015686.1]
  DAVELO1EN2_LOCUS29606 [CAN6015687.1]
  DAVELO1EN2_LOCUS4689 [CAN5990788.1]
CE8
  DAVELO1EN2_LOCUS19462 [CAN6005561.1]
  DAVELO1EN2_LOCUS414 [CAN5986513.1]
  DAVELO1EN2_LOCUS19901 [CAN6006000.1]
  DAVELO1EN2_LOCUS12914 [CAN5999013.1]
  DAVELO1EN2_LOCUS26246 [CAN6012327.1]
  DAVELO1EN2_LOCUS24854 [CAN6010935.1]
  DAVELO1EN2_LOCUS28776 [CAN6014857.1]
  DAVELO1EN2_LOCUS8402 [CAN5994501.1]
  DAVELO1EN2_LOCUS10996 [CAN5997095.1]
  DAVELO1EN2_LOCUS925 [CAN5987024.1]
  DAVELO1EN2_LOCUS11483 [CAN5997582.1]
  DAVELO1EN2_LOCUS25327 (fragment) [CAN6011408.1]
  DAVELO1EN2_LOCUS26134 (fragment) [CAN6012215.1]
  DAVELO1EN2_LOCUS23040 [CAN6009121.1]
  DAVELO1EN2_LOCUS4819 [CAN5990918.1]
  DAVELO1EN2_LOCUS10121 [CAN5996220.1]
  DAVELO1EN2_LOCUS19045 [CAN6005144.1]
  DAVELO1EN2_LOCUS16865 [CAN6002964.1]
  DAVELO1EN2_LOCUS27240 [CAN6013321.1]
  DAVELO1EN2_LOCUS14492 [CAN6000591.1]
  DAVELO1EN2_LOCUS16878 [CAN6002977.1]
  DAVELO1EN2_LOCUS8015 [CAN5994114.1]
  DAVELO1EN2_LOCUS11355 [CAN5997454.1]
  DAVELO1EN2_LOCUS27733 [CAN6013814.1]
  DAVELO1EN2_LOCUS6834 [CAN5992933.1]
  DAVELO1EN2_LOCUS5184 [CAN5991283.1]
  DAVELO1EN2_LOCUS25792 [CAN6011873.1]
  DAVELO1EN2_LOCUS15277 [CAN6001376.1]
  DAVELO1EN2_LOCUS13247 (fragment) [CAN5999346.1]
  DAVELO1EN2_LOCUS8527 [CAN5994626.1]
  DAVELO1EN2_LOCUS14502 [CAN6000601.1]
  DAVELO1EN2_LOCUS2700 (fragment) [CAN5988799.1]
  DAVELO1EN2_LOCUS25706 (fragment) [CAN6011787.1]
  DAVELO1EN2_LOCUS17367 [CAN6003466.1]
  DAVELO1EN2_LOCUS12780 (fragment) [CAN5998879.1]
  DAVELO1EN2_LOCUS11482 [CAN5997581.1]
  DAVELO1EN2_LOCUS28614 [CAN6014695.1]
  DAVELO1EN2_LOCUS11484 [CAN5997583.1]
  DAVELO1EN2_LOCUS5753 [CAN5991852.1]
  DAVELO1EN2_LOCUS13626 [CAN5999725.1]
  DAVELO1EN2_LOCUS10997 [CAN5997096.1]
  DAVELO1EN2_LOCUS19044 [CAN6005143.1]
  DAVELO1EN2_LOCUS18965 [CAN6005064.1]
  DAVELO1EN2_LOCUS19904 [CAN6006003.1]
  DAVELO1EN2_LOCUS27099 [CAN6013180.1]
  DAVELO1EN2_LOCUS18545 [CAN6004644.1]
  DAVELO1EN2_LOCUS24861 [CAN6010942.1]
  DAVELO1EN2_LOCUS7354 [CAN5993453.1]
  DAVELO1EN2_LOCUS25707 [CAN6011788.1]
  DAVELO1EN2_LOCUS5752 [CAN5991851.1]
  DAVELO1EN2_LOCUS26336 [CAN6012417.1]
  DAVELO1EN2_LOCUS19372 [CAN6005471.1]
  DAVELO1EN2_LOCUS1753 [CAN5987852.1]
  DAVELO1EN2_LOCUS17366 [CAN6003465.1]
  DAVELO1EN2_LOCUS13937 [CAN6000036.1]
  DAVELO1EN2_LOCUS2732 [CAN5988831.1]
  DAVELO1EN2_LOCUS26664 [CAN6012745.1]
  DAVELO1EN2_LOCUS6775 [CAN5992874.1]
  DAVELO1EN2_LOCUS12913 [CAN5999012.1]
  DAVELO1EN2_LOCUS26157 [CAN6012238.1]
  DAVELO1EN2_LOCUS16323 [CAN6002422.1]
  DAVELO1EN2_LOCUS19352 [CAN6005451.1]
  DAVELO1EN2_LOCUS12422 [CAN5998521.1]
  DAVELO1EN2_LOCUS16285 [CAN6002384.1]
  DAVELO1EN2_LOCUS15298 [CAN6001397.1]
  DAVELO1EN2_LOCUS21444 [CAN6007525.1]
  DAVELO1EN2_LOCUS19382 [CAN6005481.1]
  DAVELO1EN2_LOCUS9536 [CAN5995635.1]
  DAVELO1EN2_LOCUS18966 [CAN6005065.1]
  DAVELO1EN2_LOCUS23590 [CAN6009671.1]
  DAVELO1EN2_LOCUS26169 [CAN6012250.1]
  DAVELO1EN2_LOCUS527 [CAN5986626.1]
CE8+CE8
  DAVELO1EN2_LOCUS413 [CAN5986512.1]
CE8+GH28
  DAVELO1EN2_LOCUS3961 [CAN5990060.1]
CE13
  DAVELO1EN2_LOCUS136 [CAN5986235.1]
  DAVELO1EN2_LOCUS11230 (fragment) [CAN5997329.1]
  DAVELO1EN2_LOCUS3174 (fragment) [CAN5989273.1]
  DAVELO1EN2_LOCUS319 [CAN5986418.1]
  DAVELO1EN2_LOCUS6366 (fragment) [CAN5992465.1]
  DAVELO1EN2_LOCUS25670 [CAN6011751.1]
  DAVELO1EN2_LOCUS6018 (fragment) [CAN5992117.1]
  DAVELO1EN2_LOCUS27448 (fragment) [CAN6013529.1]
  DAVELO1EN2_LOCUS17438 [CAN6003537.1]
  DAVELO1EN2_LOCUS18927 [CAN6005026.1]
  DAVELO1EN2_LOCUS23712 [CAN6009793.1]
  DAVELO1EN2_LOCUS29731 [CAN6015812.1]
  DAVELO1EN2_LOCUS4643 [CAN5990742.1]
  DAVELO1EN2_LOCUS27395 [CAN6013476.1]
  DAVELO1EN2_LOCUS318 (fragment) [CAN5986417.1]
  DAVELO1EN2_LOCUS25622 (fragment) [CAN6011703.1]
CE13+CE13
  DAVELO1EN2_LOCUS27098 (fragment) [CAN6013179.1]
CEnc
  DAVELO1EN2_LOCUS25530 [CAN6011611.1]
  DAVELO1EN2_LOCUS25509 [CAN6011590.1]
  DAVELO1EN2_LOCUS16368 [CAN6002467.1]
  DAVELO1EN2_LOCUS16294 [CAN6002393.1]
  DAVELO1EN2_LOCUS14746 [CAN6000845.1]
  DAVELO1EN2_LOCUS14659 [CAN6000758.1]
AA1
  DAVELO1EN2_LOCUS93 [CAN5986192.1]
  DAVELO1EN2_LOCUS7478 [CAN5993577.1]
  DAVELO1EN2_LOCUS122 [CAN5986221.1]
  DAVELO1EN2_LOCUS17201 [CAN6003300.1]
  DAVELO1EN2_LOCUS26546 (fragment) [CAN6012627.1]
  DAVELO1EN2_LOCUS8530 [CAN5994629.1]
  DAVELO1EN2_LOCUS14268 [CAN6000367.1]
  DAVELO1EN2_LOCUS26102 [CAN6012183.1]
  DAVELO1EN2_LOCUS17213 [CAN6003312.1]
  DAVELO1EN2_LOCUS15440 [CAN6001539.1]
  DAVELO1EN2_LOCUS14377 [CAN6000476.1]
  DAVELO1EN2_LOCUS17246 [CAN6003345.1]
  DAVELO1EN2_LOCUS14102 [CAN6000201.1]
  DAVELO1EN2_LOCUS9708 [CAN5995807.1]
  DAVELO1EN2_LOCUS21136 [CAN6007235.1]
  DAVELO1EN2_LOCUS7043 [CAN5993142.1]
  DAVELO1EN2_LOCUS8692 [CAN5994791.1]
  DAVELO1EN2_LOCUS15438 [CAN6001537.1]
  DAVELO1EN2_LOCUS21561 [CAN6007642.1]
  DAVELO1EN2_LOCUS22166 [CAN6008247.1]
  DAVELO1EN2_LOCUS3484 [CAN5989583.1]
  DAVELO1EN2_LOCUS9865 [CAN5995964.1]
  DAVELO1EN2_LOCUS9981 [CAN5996080.1]
  DAVELO1EN2_LOCUS11674 [CAN5997773.1]
  DAVELO1EN2_LOCUS19943 [CAN6006042.1]
  DAVELO1EN2_LOCUS17214 [CAN6003313.1]
  DAVELO1EN2_LOCUS22674 [CAN6008755.1]
  DAVELO1EN2_LOCUS26066 [CAN6012147.1]
  DAVELO1EN2_LOCUS125 [CAN5986224.1]
AA2
  DAVELO1EN2_LOCUS22832 [CAN6008913.1]
  DAVELO1EN2_LOCUS24704 [CAN6010785.1]
  DAVELO1EN2_LOCUS186 [CAN5986285.1]
  DAVELO1EN2_LOCUS2076 (fragment) [CAN5988175.1]
  DAVELO1EN2_LOCUS3578 [CAN5989677.1]
  DAVELO1EN2_LOCUS13083 [CAN5999182.1]
  DAVELO1EN2_LOCUS22232 [CAN6008313.1]
AA3
  DAVELO1EN2_LOCUS15673 [CAN6001772.1]
  DAVELO1EN2_LOCUS11972 [CAN5998071.1]
  DAVELO1EN2_LOCUS23099 (fragment) [CAN6009180.1]
  DAVELO1EN2_LOCUS16250 [CAN6002349.1]
  DAVELO1EN2_LOCUS23840 [CAN6009921.1]
  DAVELO1EN2_LOCUS21771 [CAN6007852.1]
  DAVELO1EN2_LOCUS10721 [CAN5996820.1]
  DAVELO1EN2_LOCUS1691 [CAN5987790.1]
AA5
  DAVELO1EN2_LOCUS29348 [CAN6015429.1]
  DAVELO1EN2_LOCUS24070 (fragment) [CAN6010151.1]
  DAVELO1EN2_LOCUS2684 (fragment) [CAN5988783.1]
  DAVELO1EN2_LOCUS3324 [CAN5989423.1]
  DAVELO1EN2_LOCUS15787 [CAN6001886.1]
  DAVELO1EN2_LOCUS29252 [CAN6015333.1]
  DAVELO1EN2_LOCUS15264 [CAN6001363.1]
  DAVELO1EN2_LOCUS4210 [CAN5990309.1]
  DAVELO1EN2_LOCUS550 [CAN5986649.1]
  DAVELO1EN2_LOCUS24069 [CAN6010150.1]
  DAVELO1EN2_LOCUS20562 [CAN6006661.1]
  DAVELO1EN2_LOCUS17572 [CAN6003671.1]
  DAVELO1EN2_LOCUS17229 [CAN6003328.1]
AA6
  DAVELO1EN2_LOCUS8700 [CAN5994799.1]
  DAVELO1EN2_LOCUS18428 [CAN6004527.1]
  DAVELO1EN2_LOCUS25201 [CAN6011282.1]
  DAVELO1EN2_LOCUS14899 [CAN6000998.1]
  DAVELO1EN2_LOCUS6100 [CAN5992199.1]
  DAVELO1EN2_LOCUS20009 [CAN6006108.1]
AA6+GH5
  DAVELO1EN2_LOCUS10654 (fragment) [CAN5996753.1]
AAnc
  DAVELO1EN2_LOCUS21175 [CAN6007274.1]
  DAVELO1EN2_LOCUS6711 [CAN5992810.1]
  DAVELO1EN2_LOCUS14490 [CAN6000589.1]
  DAVELO1EN2_LOCUS4243 [CAN5990342.1]
  DAVELO1EN2_LOCUS14948 [CAN6001047.1]
  DAVELO1EN2_LOCUS6235 [CAN5992334.1]
  DAVELO1EN2_LOCUS17072 [CAN6003171.1]
  DAVELO1EN2_LOCUS24453 [CAN6010534.1]
  DAVELO1EN2_LOCUS25635 [CAN6011716.1]
  DAVELO1EN2_LOCUS24033 [CAN6010114.1]
  DAVELO1EN2_LOCUS11236 [CAN5997335.1]
  DAVELO1EN2_LOCUS22091 [CAN6008172.1]
  DAVELO1EN2_LOCUS26731 [CAN6012812.1]
  DAVELO1EN2_LOCUS10119 [CAN5996218.1]
  DAVELO1EN2_LOCUS10374 [CAN5996473.1]
  DAVELO1EN2_LOCUS27518 [CAN6013599.1]
  DAVELO1EN2_LOCUS8313 [CAN5994412.1]
  DAVELO1EN2_LOCUS2352 [CAN5988451.1]
  DAVELO1EN2_LOCUS29384 [CAN6015465.1]
  DAVELO1EN2_LOCUS2825 [CAN5988924.1]
  DAVELO1EN2_LOCUS18896 [CAN6004995.1]
  DAVELO1EN2_LOCUS15525 (fragment) [CAN6001624.1]
  DAVELO1EN2_LOCUS3707 [CAN5989806.1]
AAnc+AAnc
  DAVELO1EN2_LOCUS7272 [CAN5993371.1]
CBM18+CBM18+GH19
  DAVELO1EN2_LOCUS5281 [CAN5991380.1]
CBM18+GH19
  DAVELO1EN2_LOCUS23024 [CAN6009105.1]
CBM20
  DAVELO1EN2_LOCUS17197 [CAN6003296.1]
  DAVELO1EN2_LOCUS23921 [CAN6010002.1]
CBM20+CBM20+GH77
  DAVELO1EN2_LOCUS28969 [CAN6015050.1]
CBM22+CBM22
  DAVELO1EN2_LOCUS23095 [CAN6009176.1]
CBM22+GH10
  DAVELO1EN2_LOCUS25853 [CAN6011934.1]
CBM22+GH10+GH10
  DAVELO1EN2_LOCUS19221 [CAN6005320.1]
CBM43
  DAVELO1EN2_LOCUS28102 [CAN6014183.1]
  DAVELO1EN2_LOCUS22973 [CAN6009054.1]
  DAVELO1EN2_LOCUS18503 [CAN6004602.1]
  DAVELO1EN2_LOCUS22990 [CAN6009071.1]
  DAVELO1EN2_LOCUS25093 [CAN6011174.1]
  DAVELO1EN2_LOCUS25673 [CAN6011754.1]
  DAVELO1EN2_LOCUS25282 [CAN6011363.1]
  DAVELO1EN2_LOCUS6747 [CAN5992846.1]
  DAVELO1EN2_LOCUS7631 [CAN5993730.1]
  DAVELO1EN2_LOCUS18539 [CAN6004638.1]
  DAVELO1EN2_LOCUS25697 [CAN6011778.1]
  DAVELO1EN2_LOCUS22788 (fragment) [CAN6008869.1]
  DAVELO1EN2_LOCUS25685 (fragment) [CAN6011766.1]
  DAVELO1EN2_LOCUS9208 [CAN5995307.1]
  DAVELO1EN2_LOCUS8068 [CAN5994167.1]
  DAVELO1EN2_LOCUS5495 [CAN5991594.1]
  DAVELO1EN2_LOCUS21729 [CAN6007810.1]
  DAVELO1EN2_LOCUS18631 [CAN6004730.1]
  DAVELO1EN2_LOCUS12870 [CAN5998969.1]
  DAVELO1EN2_LOCUS5394 [CAN5991493.1]
  DAVELO1EN2_LOCUS18352 [CAN6004451.1]
  DAVELO1EN2_LOCUS18931 [CAN6005030.1]
  DAVELO1EN2_LOCUS3018 [CAN5989117.1]
  DAVELO1EN2_LOCUS5186 [CAN5991285.1]
  DAVELO1EN2_LOCUS16900 [CAN6002999.1]
  DAVELO1EN2_LOCUS22149 [CAN6008230.1]
  DAVELO1EN2_LOCUS15542 [CAN6001641.1]
  DAVELO1EN2_LOCUS9612 [CAN5995711.1]
  DAVELO1EN2_LOCUS14736 [CAN6000835.1]
  DAVELO1EN2_LOCUS5522 [CAN5991621.1]
  DAVELO1EN2_LOCUS28016 [CAN6014097.1]
CBM43+CBM43
  DAVELO1EN2_LOCUS5821 (fragment) [CAN5991920.1]
CBM45+CBM45
  DAVELO1EN2_LOCUS23784 [CAN6009865.1]
  DAVELO1EN2_LOCUS9646 [CAN5995745.1]
  DAVELO1EN2_LOCUS20053 [CAN6006152.1]
  DAVELO1EN2_LOCUS10275 [CAN5996374.1]
CBM45+CBM45+GH13
  DAVELO1EN2_LOCUS7626 [CAN5993725.1]
  DAVELO1EN2_LOCUS21723 [CAN6007804.1]
CBM48
  DAVELO1EN2_LOCUS654 [CAN5986753.1]
  DAVELO1EN2_LOCUS20235 [CAN6006334.1]
  DAVELO1EN2_LOCUS1044 [CAN5987143.1]
  DAVELO1EN2_LOCUS29681 [CAN6015762.1]
  DAVELO1EN2_LOCUS19242 [CAN6005341.1]
  DAVELO1EN2_LOCUS12401 [CAN5998500.1]
  DAVELO1EN2_LOCUS26005 [CAN6012086.1]
  DAVELO1EN2_LOCUS12115 [CAN5998214.1]
  DAVELO1EN2_LOCUS3705 [CAN5989804.1]
  DAVELO1EN2_LOCUS5500 [CAN5991599.1]
  DAVELO1EN2_LOCUS10977 [CAN5997076.1]
  DAVELO1EN2_LOCUS28011 [CAN6014092.1]
  DAVELO1EN2_LOCUS13448 [CAN5999547.1]
  DAVELO1EN2_LOCUS23754 (fragment) [CAN6009835.1]
  DAVELO1EN2_LOCUS10567 [CAN5996666.1]
  DAVELO1EN2_LOCUS22004 [CAN6008085.1]
  DAVELO1EN2_LOCUS9597 [CAN5995696.1]
  DAVELO1EN2_LOCUS16983 [CAN6003082.1]
  DAVELO1EN2_LOCUS15004 [CAN6001103.1]
  DAVELO1EN2_LOCUS24451 [CAN6010532.1]
  DAVELO1EN2_LOCUS2391 [CAN5988490.1]
CBM48+GH13
  DAVELO1EN2_LOCUS392 [CAN5986491.1]
  DAVELO1EN2_LOCUS23629 [CAN6009710.1]
  DAVELO1EN2_LOCUS4694 [CAN5990793.1]
  DAVELO1EN2_LOCUS23655 [CAN6009736.1]
  DAVELO1EN2_LOCUS616 [CAN5986715.1]
  DAVELO1EN2_LOCUS26451 [CAN6012532.1]
  DAVELO1EN2_LOCUS16298 [CAN6002397.1]
  DAVELO1EN2_LOCUS13628 [CAN5999727.1]
CBM50
  DAVELO1EN2_LOCUS26861 [CAN6012942.1]
  DAVELO1EN2_LOCUS20678 [CAN6006777.1]
  DAVELO1EN2_LOCUS13377 (fragment) [CAN5999476.1]
  DAVELO1EN2_LOCUS7803 [CAN5993902.1]
  DAVELO1EN2_LOCUS21204 [CAN6007285.1]
  DAVELO1EN2_LOCUS10695 [CAN5996794.1]
  DAVELO1EN2_LOCUS20417 [CAN6006516.1]
CBM50+CBM50
  DAVELO1EN2_LOCUS9772 [CAN5995871.1]
  DAVELO1EN2_LOCUS8184 [CAN5994283.1]
CBM53+CBM53+CBM53+GT5
  DAVELO1EN2_LOCUS14939 [CAN6001038.1]
  DAVELO1EN2_LOCUS2347 [CAN5988446.1]
CBM57
  DAVELO1EN2_LOCUS18719 [CAN6004818.1]
CBM92+GH5
  DAVELO1EN2_LOCUS29572 [CAN6015653.1]
CBM95+GT92
  DAVELO1EN2_LOCUS21527 [CAN6007608.1]
  DAVELO1EN2_LOCUS7445 [CAN5993544.1]
  DAVELO1EN2_LOCUS14633 [CAN6000732.1]
CBMnc
  DAVELO1EN2_LOCUS15043 [CAN6001142.1]
  DAVELO1EN2_LOCUS28097 [CAN6014178.1]
  DAVELO1EN2_LOCUS24846 [CAN6010927.1]
  DAVELO1EN2_LOCUS4184 [CAN5990283.1]
  DAVELO1EN2_LOCUS27866 [CAN6013947.1]
  DAVELO1EN2_LOCUS4653 [CAN5990752.1]
  DAVELO1EN2_LOCUS27864 [CAN6013945.1]
  DAVELO1EN2_LOCUS6273 [CAN5992372.1]
  DAVELO1EN2_LOCUS21855 [CAN6007936.1]
  DAVELO1EN2_LOCUS5532 [CAN5991631.1]
  DAVELO1EN2_LOCUS6446 [CAN5992545.1]
  DAVELO1EN2_LOCUS26946 [CAN6013027.1]
  DAVELO1EN2_LOCUS7749 [CAN5993848.1]
  DAVELO1EN2_LOCUS6511 [CAN5992610.1]
  DAVELO1EN2_LOCUS29098 [CAN6015179.1]
  DAVELO1EN2_LOCUS25135 [CAN6011216.1]
  DAVELO1EN2_LOCUS7328 [CAN5993427.1]
  DAVELO1EN2_LOCUS20544 [CAN6006643.1]
  DAVELO1EN2_LOCUS15934 [CAN6002033.1]
  DAVELO1EN2_LOCUS25496 [CAN6011577.1]
  DAVELO1EN2_LOCUS15370 [CAN6001469.1]
  DAVELO1EN2_LOCUS2186 (fragment) [CAN5988285.1]
  DAVELO1EN2_LOCUS18493 [CAN6004592.1]
  DAVELO1EN2_LOCUS5398 [CAN5991497.1]
CBMnc+CBMnc
  DAVELO1EN2_LOCUS1992 [CAN5988091.1]
  DAVELO1EN2_LOCUS27865 [CAN6013946.1]
  DAVELO1EN2_LOCUS14681 [CAN6000780.1]
  DAVELO1EN2_LOCUS6523 [CAN5992622.1]
  DAVELO1EN2_LOCUS2437 [CAN5988536.1]
  DAVELO1EN2_LOCUS5 [CAN5986104.1]
CBMnc+CBMnc+CBMnc+GH10
  DAVELO1EN2_LOCUS16879 [CAN6002978.1]
CBMnc+CBMnc+GH10
  DAVELO1EN2_LOCUS13903 (fragment) [CAN6000002.1]
CBMnc+GH10
  DAVELO1EN2_LOCUS27135 [CAN6013216.1]
  DAVELO1EN2_LOCUS25987 [CAN6012068.1]
  DAVELO1EN2_LOCUS4466 [CAN5990565.1]
CBMnc+GH51
  DAVELO1EN2_LOCUS10539 (fragment) [CAN5996638.1]